Carbon fixation pathways in prokaryotes - Leuconostoc mesenteroides subsp. mesenteroides ATCC 8293
KEGG pathway lme00720
Organism: Leuconostoc mesenteroides subsp. mesenteroides ATCC 8293 (Prokaryotes > Bacteria > Bacilli > Leuconostoc)
Genes are placed on KEGG's reference pathway by orthology. The organism may not use every step.
Class: Metabolism > Energy metabolism

Carbon fixation is an important pathway for autotrophs living in various environments. Plants and cyanobacteria fix CO2 as organic compounds using solar energy mainly by the reductive pentose phosphate cycle (also called Calvin cycle, Calvin-Benson cycle, or Calvin-Benson-Bassham cycle). There are, at least, five additional carbon fixation pathways known to exist in autotrophic bacteria and archaea, which differ in reducing compounds, energy source, and oxygen sensitivity of enzymes. (i) The reductive citric acid cycle (Arnon-Buchanan cycle) is found in microaerophiles and anaerobes, such as green sulfur bacteria. In one complete turn of this cycle, four molecules of CO2 are fixed by the enzymes that are sensitive to oxygen, resulting in the production of one molecule of oxaloacetate, which is itself an intermediate of the cycle. (ii) The reductive acetyl-CoA pathway (Wood-Ljungdahl pathway) is found in strictly anaerobic bacteria and archaea (Proteobacteria, Planctomycetes, Spirochaetes, and Euryarchaeota), some of which are methane-forming. A bifunctional enzyme, carbon monoxide dehydrogenase/acetyl-CoA synthase, catalyzes the reactions from CO2 to CO and from CO2 to a methyl group, and then to generate acetyl-CoA. (iii) The 3-hydroxypropionate bicycle is found in some green non-sulphur bacteria of the family Chloroflexaceae. In one complete turn of this bicycle, three molecules of bicarbonate are converted into one molecule of pyruvate. In addition, this bicycle provides the secondary benefit of useful intermediates for biosynthesis: acetyl-CoA, glyoxylate, and succinyl-CoA. (iv) The hydroxypropionate-hydroxybutyrate cycle is found in aerobic Crenarchaeota, Acidianus, Metallosphaera, and Sulfolobales. Some of the intermediates and the carboxylation reactions are the same as in the 3-hydroxypropionate bicycle. One complete turn of this cycle generates two molecules of acetyl-CoA, one of which is reutilized in the the cycle and the other is removed for cell material biosynthesis. (v) The dicarboxylate-hydroxybutyrate cycle was named after its intermediates: succinate (a kind of dicarboxylate) and hydroxybutyrate. This cycle has been found only in Ignicoccus hospitals, a strictly anaerobic hyperthermophilic archaea. Recent genome study suggests that this cycle may exist in Desulfurococcales (to which Ignicoccus belongs) and Thermoproteales (a taxon close to the origin of archaea). The first half of the cycle, from acetyl-CoA to succinate-CoA, corresponds to the reductive citric acid cycle and the latter half of the cycle, from succinate-CoA to two molecules of acetyl-CoA, corresponds to the hydroxypropionate-hydroxybutyrate cycle.

Phosphate acetyltransferase-acetate kinase pathway, acetyl-CoA => acetate (module M00579, complete in this genome):
Step 1: Acetyl-CoA <=> Acetyl phosphate. Acetyl-CoA + Orthophosphate <=> CoA + Acetyl phosphate (R00230, EC 2.3.1.8). Catalysed by phosphate acetyltransferase: LEUM_1466.
Step 2: Acetyl phosphate <=> Acetate. ATP + Acetate <=> ADP + Acetyl phosphate (R00315, EC 2.7.2.1). Catalysed by acetate kinase: LEUM_0469, LEUM_1280.

Further reactions:
  Acetyl-CoA => Malonyl-CoA. ATP + Acetyl-CoA + HCO3- <=> ADP + Orthophosphate + Malonyl-CoA (R00742, EC 6.4.1.2). Catalysed by acetyl-CoA carboxylase, biotin carboxylase subunit: LEUM_0317, LEUM_0984; acetyl-CoA carboxylase carboxyl transferase subunit alpha: LEUM_0319; acetyl-CoA carboxylase carboxyl transferase subunit beta: LEUM_0318; acetyl-CoA carboxylase biotin carboxyl carrier protein: LEUM_0315, LEUM_0983.
  Phosphoenolpyruvate => Oxaloacetate. Orthophosphate + Oxaloacetate <=> H2O + Phosphoenolpyruvate + CO2 (R00345, EC 4.1.1.31). Catalysed by phosphoenolpyruvate carboxylase: LEUM_1694.
  Formate + Tetrahydrofolate => 10-Formyltetrahydrofolate. Tetrahydrofolate + Formate + ATP <=> ADP + Orthophosphate + 10-Formyltetrahydrofolate (R00943, EC 6.3.4.3). Catalysed by formate--tetrahydrofolate ligase: LEUM_0701.
  10-Formyltetrahydrofolate => 5,10-Methenyltetrahydrofolate. 5,10-Methenyltetrahydrofolate + H2O <=> 10-Formyltetrahydrofolate + H+ (R01655, EC 3.5.4.9). Catalysed by methylenetetrahydrofolate dehydrogenase (NADP+) / methenyltetrahydrofolate cyclohydrolase: LEUM_0460.
  5,10-Methenyltetrahydrofolate => 5,10-Methylenetetrahydrofolate. 5,10-Methylenetetrahydrofolate + NADP+ <=> 5,10-Methenyltetrahydrofolate + NADPH (R01220, EC 1.5.1.5). Catalysed by methylenetetrahydrofolate dehydrogenase (NADP+) / methenyltetrahydrofolate cyclohydrolase: LEUM_0460.
  5,10-Methylenetetrahydrofolate => 5-Methyltetrahydrofolate. 5-Methyltetrahydrofolate + NAD+ <=> 5,10-Methylenetetrahydrofolate + NADH + H+ (R07168, EC 1.5.1.54). Catalysed by methylenetetrahydrofolate reductase (NADH): LEUM_1795.

Compounds on the reference map, across all species:
CO2; Pyruvate; Acetyl-CoA; 2-Oxoglutarate; Acetate; Oxaloacetate; Succinate; Glyoxylate; Formate; Phosphoenolpyruvate; Malonyl-CoA; Succinyl-CoA; Propanoyl-CoA; Tetrahydrofolate; Fumarate; 5,10-Methylenetetrahydrofolate; (S)-Malate; Citrate; 3-Oxopropanoate; Acetyl phosphate; Succinate semialdehyde; 10-Formyltetrahydrofolate; CO; HCO3-; Isocitrate; Acetoacetyl-CoA; cis-Aconitate; 5-Methyltetrahydrofolate; 5,10-Methenyltetrahydrofolate; (3S)-Citryl-CoA; (S)-Methylmalonyl-CoA; Crotonoyl-CoA; Propenoyl-CoA; 4-Hydroxybutanoic acid; (3S)-Citramalyl-CoA; 3-Hydroxypropanoate; (S)-3-Hydroxybutanoyl-CoA; (R)-Methylmalonyl-CoA; L-Malyl-CoA; 3-Hydroxypropionyl-CoA; L-erythro-3-Methylmalyl-CoA; 2-Methylfumaryl-CoA; 4-Hydroxybutyryl-CoA; 3-Methylfumaryl-CoA

Modules complete in this genome:
  Phosphate acetyltransferase-acetate kinase pathway, acetyl-CoA => acetate (M00579)

Related pathways:
  Carbon fixation by Calvin cycle
